A KEGG organism pathway
Organism: Pseudoclavibacter triregionum (Prokaryotes > Bacteria > Actinomycetota > Pseudoclavibacter)
Derived from the reference map by orthology, which does not show that the pathway is active here.

[Reactions]
  Acrylamide => Acrylic acid. Acrylic acid + Ammonia <=> Acrylamide + H2O (R05551, EC 3.5.1.4). Catalysed by amidase: fmdA (USB125703_00766), amiB2 (USB125703_01551).
  2-Phenylacetamide => Phenylacetic acid. 2-Phenylacetamide + H2O <=> Phenylacetic acid + Ammonia (R02540, EC 3.5.1.4). Catalysed by amidase: fmdA, amiB2.

Name of this pathway: Styrene degradation - Pseudoclavibacter triregionum
KEGG pathway psev00643
Class: Metabolism > Xenobiotics biodegradation and metabolism
